# Glyoxylate and dicarboxylate metabolism - Dyadobacter fanqingshengii
KEGG pathway dfq00630
Organism: Dyadobacter fanqingshengii (Prokaryotes > Bacteria > Bacteroidota > Dyadobacter)
Genes are placed on KEGG's reference pathway by orthology. The organism may not use every step.
Class: Metabolism > Carbohydrate metabolism

Glyoxylate cycle (module M00012, partly present):
Step 1: Acetyl-CoA + Oxaloacetate <=> Citrate. Citrate + CoA <=> Acetyl-CoA + H2O + Oxaloacetate (R00351, EC 2.3.3.1). Catalysed by citrate synthase: NFI81_06545.
Step 2: Citrate <=> cis-Aconitate. Citrate <=> cis-Aconitate + H2O (R01325, EC 4.2.1.3). Catalysed by aconitate hydratase: NFI81_07510; aconitate hydratase 2 / 2-methylisocitrate dehydratase: NFI81_07515.
Step 3: cis-Aconitate <=> Isocitrate. Isocitrate <=> cis-Aconitate + H2O (R01900, EC 4.2.1.3). Catalysed by aconitate hydratase: NFI81_07510; aconitate hydratase 2 / 2-methylisocitrate dehydratase: NFI81_07515.
Step 4: Isocitrate => Glyoxylate. Reaction R00479. No gene is listed for this step.
Step 5: Acetyl-CoA + Glyoxylate => (S)-Malate. Reaction R00472 or R00473 then R10612. No gene is listed for this step.
Step 6: (S)-Malate <=> Oxaloacetate. (S)-Malate + NAD+ <=> Oxaloacetate + NADH + H+ (R00342, EC 1.1.1.37). Catalysed by malate dehydrogenase: mdh (NFI81_16015).

Propanoyl-CoA metabolism, propanoyl-CoA => succinyl-CoA (module M00741, partly present):
Step 1: Propanoyl-CoA => (S)-Methylmalonyl-CoA. ATP + Propanoyl-CoA + HCO3- <=> ADP + Orthophosphate + (S)-Methylmalonyl-CoA (R01859, EC 6.4.1.3). Catalysed by propionyl-CoA carboxylase beta subunit: NFI81_23665.
Step 2: (S)-Methylmalonyl-CoA => (R)-Methylmalonyl-CoA. (R)-Methylmalonyl-CoA <=> (S)-Methylmalonyl-CoA (R02765, EC 5.1.99.1). Catalysed by methylmalonyl-CoA/ethylmalonyl-CoA epimerase: mce (NFI81_22625).
Step 3: (R)-Methylmalonyl-CoA <=> Succinyl-CoA (R00833, EC 5.4.99.2). Catalysed by methylmalonyl-CoA mutase: scpA (NFI81_26225), NFI81_26230.

Further reactions:
Acetyl-CoA => Acetoacetyl-CoA. 2 Acetyl-CoA <=> CoA + Acetoacetyl-CoA (R00238, EC 2.3.1.9). Catalysed by acetyl-CoA C-acetyltransferase: NFI81_09440.
(2S)-Ethylmalonyl-CoA <=> (2R)-Ethylmalonyl-CoA (R09979, EC 5.1.99.1). Catalysed by methylmalonyl-CoA/ethylmalonyl-CoA epimerase: mce.
Hydrogen peroxide => Oxygen. 2 Hydrogen peroxide <=> Oxygen + 2 H2O (R00009, EC 1.11.1.6). Catalysed by catalase: NFI81_04445.
Glycine => L-Serine. 5,10-Methylenetetrahydrofolate + Glycine + H2O <=> Tetrahydrofolate + L-Serine (R00945, EC 2.1.2.1). Catalysed by glycine hydroxymethyltransferase: NFI81_19590.
Hydroxypyruvate => D-Glycerate. D-Glycerate + NAD+ <=> Hydroxypyruvate + NADH + H+ (R01388, EC 1.1.1.29). Catalysed by glycerate dehydrogenase: NFI81_17130.
Glycine => Ammonia. Glycine + Tetrahydrofolate + NAD+ <=> 5,10-Methylenetetrahydrofolate + Ammonia + CO2 + NADH + H+ (R01221, EC 1.4.1.27). Catalysed by glycine cleavage system P protein (glycine dehydrogenase): gcvP (NFI81_18085); dihydrolipoyl dehydrogenase: lpdA (NFI81_18495); glycine cleavage system T protein (aminomethyltransferase): gcvT (NFI81_15595); glycine cleavage system H protein: gcvH (NFI81_15980).
Glycolate <=> Glyoxylate. Glycolate + NAD+ <=> Glyoxylate + NADH + H+ (R00717, EC 1.1.1.29). Catalysed by glycerate dehydrogenase: NFI81_17130.
L-Glutamate => L-Glutamine. ATP + L-Glutamate + Ammonia <=> ADP + Orthophosphate + L-Glutamine (R00253, EC 6.3.1.2). Catalysed by glutamine synthetase: NFI81_07060, NFI81_07070, NFI81_15010.
Hydroxypyruvate <=> 2-Hydroxy-3-oxopropanoate (R01394, EC 5.3.1.22). Catalysed by hydroxypyruvate isomerase: NFI81_05875, NFI81_05880, NFI81_23335.
D-Glycerate => 2-Phospho-D-glycerate. D-Glycerate + ATP <=> 2-Phospho-D-glycerate + ADP (R08572, EC 2.7.1.165). Catalysed by glycerate 2-kinase: NFI81_13250.
Acetate => Acetyl-CoA. ATP + Acetate + CoA <=> AMP + Diphosphate + Acetyl-CoA (R00235, EC 6.2.1.1). Catalysed by acetyl-CoA synthetase: acs (NFI81_13425).
4-Hydroxy-2-oxoglutarate <=> Pyruvate + Glyoxylate (R00470, EC 4.1.3.42). Catalysed by 2-dehydro-3-deoxyphosphogluconate aldolase / (4S)-4-hydroxy-2-oxoglutarate aldolase: NFI81_01200, NFI81_17825.
N-Formylderivatives => Formate. 10-Formyltetrahydrofolate + H2O <=> Formate + Tetrahydrofolate (R00944, EC 3.5.1.10). Catalysed by formyltetrahydrofolate deformylase: purU (NFI81_20255).

Modules complete in this genome:
Glycine cleavage system (M00621)
